L-phenylalanine biosynthesis in Ureibacillus terrenus

Class: Amino-acid biosynthesis. Proteins placed by automatic annotation (unreviewed entries).

Sub-pathway: phenylpyruvate from prephenate
Step 1 of 1: prephenate dehydratase (EC 4.2.1.51). Genes: pheA (FKZ59_11350, A0A540V013)
  prephenate + H(+) = 3-phenylpyruvate + CO2 + H2O [RHEA:21648]
